Urea cycle in Hippocampus comes

Class: Nitrogen metabolism. Proteins placed by automatic annotation (unreviewed entries).

Sub-pathway: (N(omega)-L-arginino)succinate from L-aspartate and L-citrulline
Step 1 of 1: argininosuccinate synthase (EC 6.3.4.5). Genes: ENSHCOG00000003559.1 (A0A3Q2XDJ5)
  L-citrulline + L-aspartate + ATP = 2-(N(omega)-L-arginino)succinate + AMP + diphosphate + H(+) [RHEA:10932]

Sub-pathway: L-ornithine and urea from L-arginine
Step 1 of 1: arginase (EC 3.5.3.1). Genes: ENSHCOG00000018379.1 (A0A3Q2YCA8), ENSHCOG00000001198.1 (A0A3Q2YUX8)
  L-arginine + H2O = urea + L-ornithine [RHEA:20569]

Not placed at a step:
Other members. Genes: ENSHCOG00000004411.1 (A0A3Q3D5C2)
